fosinopril pharmacodynamics pathway
Canis lupus familiaris, Rat Genome Database Pathway Ontology annotations

The pathway of fosinopril-target interaction and of the biochemical or physiological responses to drug. The drug is an ACE inhibitor used for the treatment of hypertension. Genetic variations can cause differences in the response of the organism to the drug.

Identifier: PW:0002024
Parent terms: is a ACE inhibitor pharmacodynamics pathway; is a fosinopril drug pathway
Evidence codes: ISO sequence orthology

Genes annotated directly: ISO from SMPDB (4):
- REN (renin)
- AGTR1 (angiotensin II receptor type 1)
- ACE (angiotensin I converting enzyme)
- AGT (angiotensinogen)
